Beta oxidation of di-unsaturated fatty acids (n-6) (peroxisomal) in Haemonchus contortus
Subsystem of Haecon_GEMv03_fromWorm (haecon-GEM), a genome-scale metabolic model of Haemonchus contortus. It holds 19 reactions and 9 genes.

1. MAR03323, EC 5.3.3.8
   (2E)-decenoyl-CoA ⇌ trans-3-decenoyl-CoA  (peroxisome)
   Genes: V3C99_005832 and V3C99_013502 and V3C99_013974

2. MAR02804, EC 1.3.99.13, 1.3.3.6
   FAD + linoleoyl-CoA ⇌ FADH2 + trans,cis,cis-2,9,12-octadecatrienoyl-CoA  (peroxisome)
   Genes: V3C99_007326 or V3C99_009513 or V3C99_009514
   Evidence: PMID 10407780, 11356167, 8973539

3. MAR03302, EC 4.2.1.17
   H2O + trans,cis,cis-2,9,12-octadecatrienoyl-CoA → (3S)-3-hydroxylinoleoyl-CoA  (peroxisome)
   Genes: V3C99_005832 and V3C99_013502 and V3C99_013974
   Evidence: PMID 9920399, 10407780, 7923814, 9568246

4. MAR03304, EC 1.1.1.35, 1.1.1.211
   (3S)-3-hydroxylinoleoyl-CoA + NAD+ → 3-oxolinoleoyl-CoA + H+ + NADH  (peroxisome)
   Genes: V3C99_011642 and V3C99_013974
   Evidence: PMID 7846063

5. MAR03305, EC 2.3.1.16
   3-oxolinoleoyl-CoA + CoA → acetyl-CoA + cis,cis-palmito-7,10-dienoyl-CoA  (peroxisome)
   Genes: V3C99_015297
   Evidence: PMID 10407780, 9920399, 7923814, 9568246

6. MAR02808, EC 1.3.99.13, 1.3.3.6
   cis,cis-palmito-7,10-dienoyl-CoA + FAD ⇌ FADH2 + trans,cis,cis-2,7,10-hexadecatrienoyl-CoA  (peroxisome)
   Genes: V3C99_007326 or V3C99_009513 or V3C99_009514
   Evidence: PMID 10407780, 11356167, 8973539

7. MAR03307, EC 4.2.1.17
   H2O + trans,cis,cis-2,7,10-hexadecatrienoyl-CoA → (3S)-3-hydroxy-cis,cis-palmito-7,10-dienoyl-CoA  (peroxisome)
   Genes: V3C99_005832 and V3C99_013502 and V3C99_013974
   Evidence: PMID 9920399, 9568246, 7923814, 10407780, 7775433

8. MAR03309, EC 1.1.1.35, 1.1.1.211
   (3S)-3-hydroxy-cis,cis-palmito-7,10-dienoyl-CoA + NAD+ → 3-oxo-cis,cis-7,10-hexadecadienoyl-CoA + H+ + NADH  (peroxisome)
   Genes: V3C99_011642 and V3C99_013974
   Evidence: PMID 10407780, 7775433

9. MAR03310, EC 2.3.1.16
   3-oxo-cis,cis-7,10-hexadecadienoyl-CoA + CoA → acetyl-CoA + cis,cis-myristo-5,8-dienoyl-CoA  (peroxisome)
   Genes: V3C99_015297
   Evidence: PMID 10407780, 9568246, 7923814, 9920399, 7775433

10. MAR02810, EC 1.3.99.13, 1.3.3.6
   cis,cis-myristo-5,8-dienoyl-CoA + FAD ⇌ FADH2 + trans-2-cis,cis-5,8-tetradecatrienoyl-CoA  (peroxisome)
   Genes: V3C99_007326 or V3C99_009513 or V3C99_009514
   Evidence: PMID 10407780, 11356167, 8973539

11. MAR03312, EC 4.2.1.17
   H2O + trans-2-cis,cis-5,8-tetradecatrienoyl-CoA → 3(S)-hydroxy-(5Z,8Z)-tetradecadienoyl-CoA  (peroxisome)
   Genes: V3C99_005832 and V3C99_013502 and V3C99_013974
   Evidence: PMID 9920399, 10407780, 7923814, 9568246

12. MAR03314, EC 1.1.1.35, 1.1.1.211
   3(S)-hydroxy-(5Z,8Z)-tetradecadienoyl-CoA + NAD+ → 3-oxo-cis,cis-5,8-tetradecadienoyl-CoA + H+ + NADH  (peroxisome)
   Genes: V3C99_011642 and V3C99_013974
   Evidence: PMID 11451959

13. MAR03315, EC 2.3.1.16
   3-oxo-cis,cis-5,8-tetradecadienoyl-CoA + CoA → acetyl-CoA + cis,cis-3,6-dodecadienoyl-CoA  (peroxisome)
   Genes: V3C99_015297
   Evidence: PMID 10407780, 9920399, 7923814, 9568246

14. cis,cis-3,6-Dodecadienoyl-CoA delta3-cis-delta2-trans-isomerase (MAR03316), EC 5.3.3.8
   cis,cis-3,6-dodecadienoyl-CoA → trans,cis-lauro-2,6-dienoyl-CoA  (peroxisome)
   Genes: V3C99_005832 and V3C99_013502 and V3C99_013974
   Evidence: PMID 10407780

15. MAR03317, EC 4.2.1.17
   H2O + trans,cis-lauro-2,6-dienoyl-CoA → (3S)-3-hydroxydodec-cis-6-enoyl-CoA  (peroxisome)
   Genes: V3C99_005832 and V3C99_013502 and V3C99_013974
   Evidence: PMID 9920399, 10407780, 7923814, 9568246

16. MAR03319, EC 1.1.1.35, 1.1.1.211
   (3S)-3-hydroxydodec-cis-6-enoyl-CoA + NAD+ → 3-oxolaur-6-cis-enoyl-CoA + H+ + NADH  (peroxisome)
   Genes: V3C99_011642 and V3C99_013974

17. MAR03320, EC 2.3.1.16
   3-oxolaur-6-cis-enoyl-CoA + CoA → 4-cis-decenoyl-CoA + acetyl-CoA  (peroxisome)
   Genes: V3C99_015297
   Evidence: PMID 7923814, 9920399, 10407780, 9568246

18. MAR03321, EC 1.3.3.6
   4-cis-decenoyl-CoA → 2-trans-4-cis-decadienoyl-CoA + 2 H+  (peroxisome)
   Genes: V3C99_007326 or V3C99_009513 or V3C99_009514
   Evidence: PMID 8973539, 10407780, 11356167

19. MAR03322, EC 1.3.1.34
   2-trans-4-cis-decadienoyl-CoA + H+ + NADH → NAD+ + trans-3-decenoyl-CoA  (peroxisome)
   Genes: V3C99_011015
   Evidence: PMID 7775433, 11356164

Genes: V3C99_005832, V3C99_013502, V3C99_013974, V3C99_011642, V3C99_015297, V3C99_007326, V3C99_009513, V3C99_009514, V3C99_011015